superpathway of pyrimidine ribonucleotides de novo biosynthesis

Organism: Thellungiella parvula
Source: TparvulaCyc enzyme list, placed on PMN pathways by enzyme name (computationally predicted pathway/genome database)

Reactions in order:
[UMP biosynthesis I]
1. 2 ATP + L-glutamine + hydrogen carbonate + H2O => L-glutamate + carbamoyl phosphate + 2 ADP + phosphate + 2 H+ (EC 6.3.5.5; CARBPSYN-RXN)
   enzyme: carbamoyl phosphate synthetase, encoded by TP5G24680, TP1G25780
2. L-aspartate + carbamoyl phosphate => H+ + N-carbamoyl-L-aspartate + phosphate (EC 2.1.3.2; ASPCARBTRANS-RXN)
   enzyme: aspartate carbamoyltransferase, encoded by TP3G18360, TP6G12890
3. H+ + N-carbamoyl-L-aspartate => (S)-dihydroorotate + H2O (EC 3.5.2.3; DIHYDROOROT-RXN)
   enzyme: dihydroorotase, encoded by TP7G21020
4. an electron-transfer quinone + (S)-dihydroorotate [in] => an electron-transfer quinol + orotate [in] (EC 1.3.5.2; DIHYDROOROTATE-DEHYDROGENASE-RXN; location: inner membrane (sensu Gram-negative Bacteria))
   enzyme: dihydroorotate dehydrogenase, encoded by TP2G23850
5. 5-phospho-α-D-ribose 1-diphosphate + orotate => orotidine 5'-phosphate + diphosphate (EC 2.4.2.10; OROPRIBTRANS-RXN)
   enzyme: orotate phosphoribosyltransferase, encoded by TP5G07950
6. orotidine 5'-phosphate + H+ => UMP + CO2 (EC 4.1.1.23; OROTPDECARB-RXN)
   enzyme: orotidine-5'-phosphate decarboxylase, encoded by TP5G07950
[UTP and CTP de novo biosynthesis]
7. ATP + UMP => ADP + UDP (EC 2.7.4.22, 2.7.4.14; RXN-12002)
   enzyme: UMP kinase, encoded by TP3G16750, TP5G03030, TP7G23300, TP2G21430, TP3G08340
8. ATP + UDP => ADP + UTP (EC 2.7.4.6; UDPKIN-RXN)
   no enzyme is linked to this step in the database
9. ATP + UTP + L-glutamine + H2O => 2 H+ + ADP + phosphate + CTP + L-glutamate (EC 6.3.4.2; CTPSYN-RXN)
   enzyme: CTP synthetase, encoded by TP4G17170, TP7G18660, TP1G26710, TP6G02020, TP3G10820

Genes (17): TP5G24680, TP1G25780, TP3G18360, TP6G12890, TP7G21020, TP2G23850, TP5G07950, TP3G16750, TP5G03030, TP7G23300, TP2G21430, TP3G08340, TP4G17170, TP7G18660, TP1G26710, TP6G02020, TP3G10820

Identifier: PWY0-162
Synonyms: pyrimidine biosynthesis
Pathway class: Pyrimidine Ribonucleotide De Novo Biosynthesis
Part of: superpathway of pyrimidine deoxyribonucleotides de novo biosynthesis
Sub-pathways: UTP and CTP de novo biosynthesis; UMP biosynthesis I
Linked pathways: L-glutamine -> L-glutamine biosynthesis I; L-aspartate -> L-aspartate biosynthesis; CTP -> UTP and CTP dephosphorylation I -> pyrimidine deoxyribonucleotides de novo biosynthesis I
Evidence in the reference record: computational

Summary (from the reference record of this pathway):
General Background Pyrimidine and purine nucleoside triphosphates are the activated precursors of DNA and RNA. The pyrimidine deoxyribonucleoside triphosphates dCTP and dTTP are incorporated into DNA while the ribonucleoside triphosphates CTP and UTP are incorporated into RNA. In addition, their diphosphates form activated derivatives of other molecules, such as UDP-α-D-glucose, CMP-3-deoxy-β-D-manno-octulosonate and dTDP-α-D-fucopyranose, for use in biosynthesis of polysaccharides, glycoproteins and phospholipids [PMID 9576794, 12369616, 16024685, 16669783]. In addition to de novo biosynthesis, salvage pathways reutilize exogenous free bases and nucleosides and some of the resulting pyrimidine nucleotides can enter the de novo biosynthesis pathways (see pyrimidine ribonucleosides salvage I, pyrimidine nucleobases salvage I and pyrimidine deoxyribonucleosides salvage). The de novo biosynthetic pathways consume relatively large amounts of high energy phosphate and reducing power, and thus organisms prefer to use salvage pathways when possible. However, the de novo biosynthetic pathways are necessary when exogenous precursors are limiting. In order to conserve resources, the de novo pathways are regulated both by allosteric enzymes and at the gene expression level. These essential, evolutionarily conserved biosynthetic and salvage pathways are found in both prokaryotes and eukaryotes. The pyrimidine nucleotide de novo biosynthetic pathway derives in part from the central metabolic precursors oxaloacetate and D-ribose 5-phosphate. L-aspartate, a precursor of pyrimidine ribonucleotides, is derived from oxaloacetate, which is generated in the TCA cycle. About This Pathway The de novo biosynthesis of UMP appears to be one of the most ancient biochemical pathways as it is evolutionary conserved in all species. The pathway converts hydrogencarbonate, L-glutamine, L-aspartate and 5-phospho-α-D-ribose 1-diphosphate (PRPP) to UMP (UMP), a pyrimidine nucleotide that can be subsequently converted to all other pyrimidine nucleotides. The enzyme UMP kinase catalyzes the phosphorylation of UMP to form UDP. The eukaryotic enzyme also catalyzes the phosphorylation of CMP to CDP, and was thus named UMP/CMP kinase [PMID 15604701]. The penultimate enzyme in this pathway, nucleoside diphosphate kinase (NDK), catalyzes a reaction in which the terminal phosphate of a nucleoside triphosphate is transferred to a nucleoside diphosphate - in this case, the transfer of a phosphate from the purine ATP to the pyrimidine UDP, forming UTP. The enzyme has a broad substrate specificity, and is involved in the biosynthesis of several nucleoside-triphosphates, including formation of CTP from CDP. Interconversion between thymidine and cytidine nucleotides is possible only at the level of nucleoside triphosphates, by the glutamine (or ammonia)-dependent enzyme CTP synthase.
